Amino acid metabolism > degradation > aromatic amino acid > tyrosine > fumarylacetoacetate hydrolase (FAH)
Lotus japonicus, MapMan bin assignment (PLAZA 5.0)

Identifier: 4.2.8.4.4
Parent bin: Amino acid metabolism > degradation > aromatic amino acid > tyrosine

Genes assigned to this bin (1):
- Lj6g0015557
